CTP biosynthesis via salvage pathway in Actinia tenebrosa

Class: Pyrimidine metabolism. Proteins placed by automatic annotation (unreviewed entries).

Sub-pathway: CTP from cytidine
Step 1 of 3: uridine/cytidine kinase (EC 2.7.1.48). Genes: LOC116288210 (A0A6P8H5Y1), LOC116290335 (A0A6P8HKI1)
  uridine + ATP = UMP + ADP + H(+) [RHEA:16825]
  cytidine + ATP = CMP + ADP + H(+) [RHEA:24674]
Step 1 of 3: uridine/cytidine kinase (EC 2.7.1.48). Genes: LOC116290335 (A0A6P8HC39)
  cytidine + ATP = CMP + ADP + H(+) [RHEA:24674]
  uridine + ATP = UMP + ADP + H(+) [RHEA:16825]
